Pathway: C5-Branched dibasic acid metabolism - Nitrospira japonica
KEGG pathway nja00660
Organism: Nitrospira japonica (Prokaryotes > Bacteria > Nitrospirota > Nitrospira)
The steps and any description are KEGG's general ones. This genome's genes are matched to them by orthology.
Class: Metabolism > Carbohydrate metabolism

Isoleucine biosynthesis, pyruvate => 2-oxobutanoate (module M00535, partly present)
1. Pyruvate => (R)-2-Methylmalate. Reaction R07399. No gene is listed for this step.
2. (R)-2-Methylmalate <=> 2-Methylmaleate. (R)-2-Methylmalate <=> 2-Methylmaleate + H2O (R03896, EC 4.2.1.35). Catalysed by 3-isopropylmalate/(R)-2-methylmalate dehydratase large subunit: leuC (NSJP_0960); 3-isopropylmalate/(R)-2-methylmalate dehydratase small subunit: leuD (NSJP_0961).
3. 2-Methylmaleate <=> D-erythro-3-Methylmalate. 2-Methylmaleate + H2O <=> D-erythro-3-Methylmalate (R03898, EC 4.2.1.35). Catalysed by 3-isopropylmalate/(R)-2-methylmalate dehydratase large subunit: leuC; 3-isopropylmalate/(R)-2-methylmalate dehydratase small subunit: leuD.
4. D-erythro-3-Methylmalate <=> 2-Oxobutanoate. 2-Oxobutanoate + CO2 + NADH + H+ <=> D-erythro-3-Methylmalate + NAD+ (R00994, EC 1.1.1.85). Catalysed by 3-isopropylmalate dehydrogenase: leuB (NSJP_2019).

Further reactions
Pyruvate => (S)-2-Acetolactate. (S)-2-Acetolactate + CO2 <=> 2 Pyruvate (R00226, EC 2.2.1.6). Catalysed by acetolactate synthase I/II/III large subunit: ilvI (NSJP_2012), NSJP_2796; acetolactate synthase I/III small subunit: ilvH (NSJP_2013).
Itaconate <=> Itaconyl-CoA. ATP + Itaconate + CoA <=> ADP + Orthophosphate + Itaconyl-CoA (R02404, EC 6.2.1.5). Catalysed by succinyl-CoA synthetase alpha subunit: sucD (NSJP_1807); succinyl-CoA synthetase beta subunit: sucC (NSJP_1805).
